Phytohormone action > signalling peptides > NCRP (non-cysteine-rich-peptide) category > GLV/RGF/CLEL-peptide activity
Sequoiadendron giganteum, MapMan bin assignment (PLAZA 5.0)

Identifier: 11.10.1.8
Parent bin: Phytohormone action > signalling peptides > NCRP (non-cysteine-rich-peptide) category
Child terms with annotated genes: Phytohormone action > signalling peptides > NCRP (non-cysteine-rich-peptide) category > GLV/RGF/CLEL-peptide activity > RGF-precursor polypeptide (3); Phytohormone action > signalling peptides > NCRP (non-cysteine-rich-peptide) category > GLV/RGF/CLEL-peptide activity > RGF-peptide receptor (RGFR) (4)

Phytohormone action > signalling peptides > NCRP (non-cysteine-rich-peptide) category > GLV/RGF/CLEL-peptide activity > RGF-precursor polypeptide (3):
SEGI_27140, SEGI_33226, SEGI_30374

Phytohormone action > signalling peptides > NCRP (non-cysteine-rich-peptide) category > GLV/RGF/CLEL-peptide activity > RGF-peptide receptor (RGFR) (4):
SEGI_06797 SEGI_13000 SEGI_14965 SEGI_19843
